Sulfur metabolism - Corynebacterium uberis
KEGG pathway cuw00920
Organism: Corynebacterium uberis (Prokaryotes > Bacteria > Actinomycetota > Corynebacterium)
Derived from the reference map by orthology, which does not show that the pathway is active here.
Only part of this genome's gene assignments is listed here.
Class: Metabolism > Energy metabolism

Cysteine biosynthesis, serine => cysteine (module M00021, complete in this genome)
(1) L-Serine => O-Acetyl-L-serine. L-Serine + Acetyl-CoA <=> O-Acetyl-L-serine + CoA (R00586, EC 2.3.1.30). Catalysed by serine O-acetyltransferase: cysE (LH390_09425).
(2) O-Acetyl-L-serine + Hydrogen sulfide => L-Cysteine. O-Acetyl-L-serine + Hydrogen sulfide <=> L-Cysteine + Acetate (R00897, EC 2.5.1.47). Catalysed by cysteine synthase: cysK (LH390_09420).

Assimilatory sulfate reduction, sulfate => H2S (module M00176, partly present)
(1) Sulfate <=> Adenylyl sulfate. ATP + Sulfate <=> Diphosphate + Adenylyl sulfate (R00529, EC 2.7.7.4). Catalysed by sulfate adenylyltransferase subunit 1: LH390_10590; sulfate adenylyltransferase subunit 2: LH390_10595.
(2) Adenylyl sulfate => 3'-Phosphoadenylyl sulfate. Reaction R00509.
(3) 3'-Phosphoadenylyl sulfate => Sulfite. Thioredoxin + 3'-Phosphoadenylyl sulfate <=> Thioredoxin disulfide + Sulfite + Adenosine 3',5'-bisphosphate (R02021, EC 1.8.4.8). Catalysed by phosphoadenosine phosphosulfate reductase: LH390_10600.
(4) Sulfite <=> Hydrogen sulfide. Hydrogen sulfide + 6 Oxidized ferredoxin + 3 H2O <=> Sulfite + 6 Reduced ferredoxin + 6 H+ (R00859, EC 1.8.7.1). Catalysed by sulfite reductase (ferredoxin): LH390_10610.

Further reactions
3'-Phosphoadenylyl sulfate => Adenylyl sulfate. 3'-Phosphoadenylyl sulfate + H2O <=> Adenylyl sulfate + Orthophosphate (R00508, EC 3.1.3.7). Catalysed by 3'(2'), 5'-bisphosphate nucleotidase: LH390_03220; bifunctional oligoribonuclease and PAP phosphatase NrnA: LH390_06885.
O-Succinyl-L-homoserine + Hydrogen sulfide => Succinate + L-Homocysteine. O-Succinyl-L-homoserine + Hydrogen sulfide <=> L-Homocysteine + Succinate (R01288, EC 2.5.1.48). Catalysed by cystathionine gamma-synthase: LH390_08905.
Thiosulfate => Sulfite. Thiosulfate + Cyanide ion <=> Sulfite + Thiocyanate (R01931, EC 2.8.1.1). Catalysed by thiosulfate/3-mercaptopyruvate sulfurtransferase: LH390_02655, LH390_05525, LH390_10470.
L-Homoserine => O-Succinyl-L-homoserine. Succinyl-CoA + L-Homoserine <=> CoA + O-Succinyl-L-homoserine (R01777, EC 2.3.1.46). Catalysed by homoserine O-acetyltransferase/O-succinyltransferase: LH390_02485.
Alkanesulfonate => Sulfite. Alkanesulfonate + Reduced FMN + Oxygen <=> Aldehyde + FMN + Sulfite + H2O (R07210, EC 1.14.14.5). Catalysed by FMN reductase: LH390_06350.
Methanesulfonic acid => Sulfite. Methanesulfonic acid + Reduced FMN + Oxygen <=> FMN + Sulfite + H2O + Formaldehyde (R10206, EC 1.14.14.34, 1.14.14.5). Catalysed by FMN reductase: LH390_06350.

Modules complete in this genome
Cysteine biosynthesis, serine => cysteine (M00021)
